Organism: Lotus japonicus
Source: MapMan bin assignment (MapMan store resource 543)

Genes assigned to this bin (8):
lotjagi2g1v0417300, lotjagi5g1v0229900, lotjagi4g1v0164900, lotjagi3g1v0292700_lc, lotjagi1g1v0194200, lotjagi1g1v0409100, lotjagi4g1v0191600, lotjagi3g1v0189200_lc

MapMan bin: Protein homeostasis > proteolysis > serine-type peptidase activities > S16-class protease (LON)
Identifier: 19.4.2.4
Parent bin: Protein homeostasis > proteolysis > serine-type peptidase activities
